Pathway: Ribosome - Roseovarius indicus
KEGG pathway rid03010
Organism: Roseovarius indicus (Prokaryotes > Bacteria > Alphaproteobacteria > Roseovarius)
Derived from the reference map by orthology, which does not show that the pathway is active here.
Class: Genetic Information Processing > Translation

## Genes
- RIdsm_04121: RpsA-like protein [K02945]
- rpsB (RIdsm_02694): 30S ribosomal protein S2 [K02967]
- RIdsm_03891: hypothetical protein [K02982]
- rpsD (RIdsm_04220): 30S ribosomal protein S4 [K02986]
- rpsE (RIdsm_03877): 30S ribosomal protein S5 [K02988]
- rpsF (RIdsm_02267): 30S ribosomal protein S6 [K02990]
- RIdsm_03901: RpsG-like protein [K02992]
- rpsH (RIdsm_03880): 30S ribosomal protein S8 [K02994]
- rpsI (RIdsm_02836): 30S ribosomal protein S9 [K02996]
- RIdsm_03898: RpsJ-like protein [K02946]
- RIdsm_03867: hypothetical protein [K02948]
- RIdsm_03902: RpsL-like protein [K02950]
- RIdsm_03868: hypothetical protein [K02952]
- RIdsm_03881: RpsN-like protein [K02954]
- rpsO (RIdsm_04731): 30S ribosomal protein S15 [K02956]
- rpsP (RIdsm_04822): 30S ribosomal protein S16 [K02959]
- rpsQ (RIdsm_03885): 30S ribosomal protein S17 [K02961]
- RIdsm_02266: hypothetical protein [K02963]
- RIdsm_03893: hypothetical protein [K02965]
- RIdsm_05299: hypothetical protein [K02968]
- RIdsm_04938: RpsU-like protein [K02970]
- rplA (RIdsm_00218): 50S ribosomal protein L1 [K02863]
- RIdsm_03894: hypothetical protein [K02886]
- rplC (RIdsm_03897): 50S ribosomal protein L3 [K02906]
- RIdsm_03896: RplD-like protein [K02926]
- RIdsm_03882: RplE-like protein [K02931]
- RIdsm_03879: RplF-like protein [K02933]
- rplL (RIdsm_00220): 50S ribosomal protein L7/L12 [K02935]
- rplI (RIdsm_02265): 50S ribosomal protein L9 [K02939]
- rplJ (RIdsm_00219): 50S ribosomal protein L10 [K02864]
- rplK (RIdsm_00217): 50S ribosomal protein L11 [K02867]
- rplM (RIdsm_02837): 50S ribosomal protein L13 [K02871]
- RIdsm_03884: RplN-like protein [K02874]
- rplO (RIdsm_03873): 50S ribosomal protein L15 [K02876]
- rplP (RIdsm_03890): 50S ribosomal protein L16 [K02878]
- rplQ (RIdsm_03865): 50S ribosomal protein L17 [K02879]
- rplR (RIdsm_03878): 50S ribosomal protein L18 [K02881]
- rplS (RIdsm_04829): 50S ribosomal protein L19 [K02884]
- rplT (RIdsm_00325): 50S ribosomal protein L20 [K02887]
- rplU (RIdsm_02796): 50S ribosomal protein L21 [K02888]
- RIdsm_03892: hypothetical protein [K02890]
- RIdsm_03895: hypothetical protein [K02892]
- RIdsm_03883: RplX-like protein [K02895]
- rplY (RIdsm_04107): General stress protein CTC [K02897]
- RIdsm_02795: hypothetical protein [K02899]
- RIdsm_00497: hypothetical protein [K02902]
- RIdsm_03886: hypothetical protein [K02904]
- rpmD (RIdsm_03876): 50S ribosomal protein L30 [K02907]
- rpmE (RIdsm_04830): 50S ribosomal protein L31 [K02909]
- rpmF (RIdsm_03021): 50S ribosomal protein L32 [K02911]
- RIdsm_03451: hypothetical protein [K02913]
- rpmH (RIdsm_02629): 50S ribosomal protein L34 [K02914]
- RIdsm_00326: hypothetical protein [K02916]
- RIdsm_04522: rpmJ-like protein [K02919]
- RIdsm_04497: 16S ribosomal RNA [K01977]
- RIdsm_04494: 23S ribosomal RNA [K01980]
- RIdsm_04493: 5S ribosomal RNA [K01985]
